A KEGG organism pathway
Organism: Muribaculum gordoncarteri (Prokaryotes > Bacteria > Bacteroidota > Muribaculum)
The steps and any description are KEGG's general ones. This genome's genes are matched to them by orthology.

[Reactions]
- 4-Phospho-D-erythronate <=> 2-Oxo-3-hydroxy-4-phosphobutanoate. 4-Phospho-D-erythronate + NAD+ <=> 2-Oxo-3-hydroxy-4-phosphobutanoate + NADH + H+ (R04210, EC 1.1.1.290). Catalysed by erythronate-4-phosphate dehydrogenase: E7746_13670.
- 2-Oxo-3-hydroxy-4-phosphobutanoate <=> O-Phospho-4-hydroxy-L-threonine. O-Phospho-4-hydroxy-L-threonine + 2-Oxoglutarate <=> 2-Oxo-3-hydroxy-4-phosphobutanoate + L-Glutamate (R05085, EC 2.6.1.52). Catalysed by phosphoserine aminotransferase: serC (E7746_09920).
- 3-Amino-2-oxopropyl phosphate => Pyridoxine phosphate. 3-Amino-2-oxopropyl phosphate + 1-Deoxy-D-xylulose 5-phosphate <=> Pyridoxine phosphate + Orthophosphate + 2 H2O (R05838, EC 2.6.99.2). Catalysed by pyridoxine 5-phosphate synthase: E7746_12715.
- O-Phospho-4-hydroxy-L-threonine => 4-Hydroxy-L-threonine. O-Phospho-4-hydroxy-L-threonine + H2O <=> 4-Hydroxy-L-threonine + Orthophosphate (R05086, EC 4.2.3.1). Catalysed by threonine synthase: thrC (E7746_04840).

Name of this pathway: Vitamin B6 metabolism - Muribaculum gordoncarteri
KEGG pathway mgod00750
Class: Metabolism > Metabolism of cofactors and vitamins
